MapMan bin: Vesicle trafficking > multi-pathway trafficking regulation > clathrin coated vesicle (CCV) machinery > CCV accessory factor activities > accessory protein (PlCALM3)
Species: Physcomitrium patens
Database: MapMan bin assignment (MapMan store resource 542)
Identifier: 22.5.1.8.7
Parent bin: Vesicle trafficking > multi-pathway trafficking regulation > clathrin coated vesicle (CCV) machinery > CCV accessory factor activities

Genes assigned to this bin (1):
- pp3c18_3170v3.1
